Organism: Allium sativum
Source: MapMan bin assignment (PLAZA 5.0)

Subgroup 1 (1):
Asa1G02782

Subgroup 2 (6):
Asa1G02210, Asa3G02227, Asa4G00241, Asa4G01399, Asa6G02499, Asa7G06457

Subgroup 3 (2):
Asa6G06670, Asa8G00968

Subgroup 4 (26):
Asa1G04675, Asa1G04674, Asa3G01077, Asa5G02737, Asa2G03386, Asa5G01105, Asa8G03622, Asa1G04604, Asa3G03567, Asa4G00610, Asa3G00202, Asa0G05184, Asa7G05101, Asa4G04932, Asa6G04932, Asa8G02738, Asa4G00609, Asa2G03264, Asa4G00612, Asa2G03383, Asa8G05969, Asa6G02371, Asa5G03557, Asa7G01735, Asa5G04822,
Asa4G04931

Subgroup 5 (2):
Asa7G06571, Asa4G01608

Subgroup 6 (2):
Asa5G04155, Asa6G06244

Subgroup 7 (5):
Asa5G03486, Asa7G03018, Asa7G05567, Asa7G06333, Asa2G03446

Subgroup 8 (15):
Asa5G03594, Asa6G01274, Asa4G02646, Asa6G05810, Asa6G01378, Asa6G01391, Asa7G00537, Asa2G07000, Asa8G03314, Asa3G04435, Asa6G02905, Asa6G01271, Asa7G02218, Asa8G04202, Asa8G04566

Subgroup 9 (2):
Asa2G01279, Asa4G00767

Subgroup 10 (3):
Asa3G04606, Asa5G00138, Asa5G05981

MapMan bin: Cytoskeleton organisation > microtubular network > Kinesin microtubule-based motor protein activities
Identifier: 20.1.3
Parent bin: Cytoskeleton organisation > microtubular network
Child terms with annotated genes: Cytoskeleton organisation > microtubular network > Kinesin microtubule-based motor protein activities > motor protein (Kinesin-1) (1); Cytoskeleton organisation > microtubular network > Kinesin microtubule-based motor protein activities > motor protein (Kinesin-12) (6); Cytoskeleton organisation > microtubular network > Kinesin microtubule-based motor protein activities > motor protein (Kinesin-13) (2); Cytoskeleton organisation > microtubular network > Kinesin microtubule-based motor protein activities > motor protein (Kinesin-14) (26); Cytoskeleton organisation > microtubular network > Kinesin microtubule-based motor protein activities > motor protein (Kinesin-U) (2); Cytoskeleton organisation > microtubular network > Kinesin microtubule-based motor protein activities > motor protein (Kinesin-4) (2); Cytoskeleton organisation > microtubular network > Kinesin microtubule-based motor protein activities > motor protein (Kinesin-5) (5); Cytoskeleton organisation > microtubular network > Kinesin microtubule-based motor protein activities > motor protein (Kinesin-7) (15); Cytoskeleton organisation > microtubular network > Kinesin microtubule-based motor protein activities > motor protein (Kinesin-8) (2); Cytoskeleton organisation > microtubular network > Kinesin microtubule-based motor protein activities > motor protein (Kinesin-10) (3)
